# Cell wall organisation > lignin > monolignol biosynthesis > caffeoyl-CoA 3-O-methyltransferase (CCoA-OMT)

Organism: Capsicum annuum
Source: MapMan bin assignment (PLAZA 5.0)

Genes assigned to this bin (7):
- CAN.G46.13
- CAN.G1231.37
- CAN.G370.41
- CAN.G354.25
- CAN.G370.43
- CAN.G354.31
- CAN.G370.42

Identifier: 21.6.1.4
Parent bin: Cell wall organisation > lignin > monolignol biosynthesis
